Aromatic amino acid biosynthesis in Petrimonas mucosa ING2-E5A

Genome GCF_900095795.1 (Bacteroidota); 18 of 23 orthologous groups present.

- AroGA, 3-deoxy-D-arabino-heptulosonate 7-phosphate (DAHP) synthase (COG2876; EC 2.5.1.54): ING2E5A_RS00140 (WP_071135665.1, 356 aa)
  D-erythrose 4-phosphate + phosphoenolpyruvate + H2O = 7-phospho-2-dehydro-3-deoxy-D-arabino-heptonate + phosphate
- AroB, 3-dehydroquinate synthetase (COG0337; EC 4.2.3.4): ING2E5A_RS08500 (WP_071137034.1, 352 aa)
  7-phospho-2-dehydro-3-deoxy-D-arabino-heptonate = 3-dehydroquinate + phosphate
- AroQ, 3-dehydroquinate dehydratase (COG0757; EC 4.2.1.10): ING2E5A_RS12850 (WP_071137750.1, 143 aa)
  3-dehydroquinate = 3-dehydroshikimate + H2O
- AroE, Shikimate 5-dehydrogenase (COG0169; EC 1.1.1.25): ING2E5A_RS02840 (WP_071136101.1, 252 aa)
  shikimate + NADP(+) = 3-dehydroshikimate + NADPH + H(+)
- AroK, Shikimate kinase (COG0703; EC 2.7.1.71): ING2E5A_RS04450 (WP_071136369.1, 178 aa)
  shikimate + ATP = 3-phosphoshikimate + ADP + H(+)
- AroA, 5-enolpyruvylshikimate-3-phosphate synthase (COG0128; EC 2.5.1.19): ING2E5A_RS02075 (WP_071135978.1, 408 aa)
  3-phosphoshikimate + phosphoenolpyruvate = 5-O-(1-carboxyvinyl)-3-phosphoshikimate + phosphate
- AroC, Chorismate synthase (COG0082; EC 4.2.3.5): ING2E5A_RS10960 (WP_071137423.1, 353 aa)
  5-O-(1-carboxyvinyl)-3-phosphoshikimate = chorismate + phosphate
- PheA, Chorismate mutase (COG1605; EC 5.4.99.5): ING2E5A_RS00140 (WP_071135665.1, 356 aa)
  chorismate = prephenate
- PheA2, Prephenate dehydratase (COG0077; EC 4.2.1.51): ING2E5A_RS00150 (WP_071135667.1, 281 aa)
  prephenate + H(+) = 3-phenylpyruvate + CO2 + H2O
- TyrA, Prephenate dehydrogenase (COG0287; EC 1.3.1.12): ING2E5A_RS00135 (WP_071135664.1, 257 aa)
  prephenate + NAD(+) = 3-(4-hydroxyphenyl)pyruvate + CO2 + NADH
- TrpE, Anthranilate/para-aminobenzoate synthases component I (COG0147): ING2E5A_RS02440 (WP_071138151.1, 468 aa), ING2E5A_RS13560 (WP_231960395.1, 313 aa)
- PabA, Anthranilate/para-aminobenzoate synthase component II (glutamine amidotransferase) (COG0512): ING2E5A_RS02435 (WP_071136042.1, 188 aa)
- TrpD, Anthranilate phosphoribosyltransferase glycosyltransferase domain (COG0547; EC 2.4.2.18): ING2E5A_RS02430 (WP_071136041.1, 331 aa)
  N-(5-phospho-beta-D-ribosyl)anthranilate + diphosphate = 5-phospho-alpha-D-ribose 1-diphosphate + anthranilate
- TrpF, Phosphoribosylanthranilate isomerase (COG0135; EC 5.3.1.24): ING2E5A_RS02420 (WP_083373147.1, 203 aa)
  N-(5-phospho-beta-D-ribosyl)anthranilate = 1-(2-carboxyphenylamino)-1-deoxy-D-ribulose 5-phosphate
- TrpC, Indole-3-glycerol phosphate synthase (COG0134; EC 4.1.1.48): ING2E5A_RS02425 (WP_071136040.1, 269 aa)
  1-(2-carboxyphenylamino)-1-deoxy-D-ribulose 5-phosphate + H(+) = (1S,2R)-1-C-(indol-3-yl)glycerol 3-phosphate + CO2 + H2O
- TrpA, Tryptophan synthase alpha chain (COG0159; EC 4.2.1.20): ING2E5A_RS02415 (WP_071136038.1, 258 aa)
  (1S,2R)-1-C-(indol-3-yl)glycerol 3-phosphate + L-serine = D-glyceraldehyde 3-phosphate + L-tryptophan + H2O
- TrpB, Tryptophan synthase beta chain (COG0133; EC 4.2.1.20): ING2E5A_RS02445 (WP_071136043.1, 396 aa)
  (1S,2R)-1-C-(indol-3-yl)glycerol 3-phosphate + L-serine = D-glyceraldehyde 3-phosphate + L-tryptophan + H2O
- TrpB2, Predicted alternative tryptophan synthase beta-subunit (paralog of TrpB) (COG1350; EC 4.2.1.20): ING2E5A_RS08390 (WP_071137013.1, 449 aa)
  (1S,2R)-1-C-(indol-3-yl)glycerol 3-phosphate + L-serine = D-glyceraldehyde 3-phosphate + L-tryptophan + H2O
Not found in this genome: AroG1 (COG0722), AroG2 (COG3200), AroD (COG0710), AroK2 (COG1685), AroH (COG4401)
